A KEGG organism pathway
Organism: Oricola thermophila (Prokaryotes > Bacteria > Alphaproteobacteria > Oricola)
Genes are placed on KEGG's reference pathway by orthology. The organism may not use every step.

Reactions:
  4-Amino-5-hydroxymethyl-2-methylpyrimidine diphosphate + 2-(2-Carboxy-4-methylthiazol-5-yl)ethyl phosphate => Thiamin monophosphate. 4-Amino-5-hydroxymethyl-2-methylpyrimidine diphosphate + 2-(2-Carboxy-4-methylthiazol-5-yl)ethyl phosphate <=> Thiamin monophosphate + Diphosphate + CO2 (R10712, EC 2.5.1.3). Catalysed by thiamine-phosphate pyrophosphorylase: HTY61_19095.
  Glycine => Iminoglycine. Glycine + Oxygen <=> Iminoglycine + Hydrogen peroxide (R07463, EC 1.4.3.19). Catalysed by glycine oxidase: HTY61_04470.
  Thiamine => Thiamin diphosphate. ATP + Thiamine <=> AMP + Thiamin diphosphate (R00619, EC 2.7.6.2). Catalysed by thiamine pyrophosphokinase: HTY61_17480.
  4-Amino-5-hydroxymethyl-2-methylpyrimidine diphosphate + 4-Methyl-5-(2-phosphooxyethyl)thiazole => Thiamin monophosphate. 4-Amino-5-hydroxymethyl-2-methylpyrimidine diphosphate + 4-Methyl-5-(2-phosphooxyethyl)thiazole <=> Diphosphate + Thiamin monophosphate (R03223, EC 2.5.1.3). Catalysed by thiamine-phosphate pyrophosphorylase: HTY61_19095.
  Thiamin diphosphate => Thiamin triphosphate. Thiamin diphosphate + ADP <=> Thiamin triphosphate + AMP (R11319, EC 2.7.4.3). Catalysed by adenylate kinase: HTY61_06990.
  D-Glyceraldehyde 3-phosphate + Pyruvate => 1-Deoxy-D-xylulose 5-phosphate. Pyruvate + D-Glyceraldehyde 3-phosphate <=> 1-Deoxy-D-xylulose 5-phosphate + CO2 (R05636, EC 2.2.1.7). Catalysed by 1-deoxy-D-xylulose-5-phosphate synthase: dxs (HTY61_10015).
  [Enzyme]-cysteine + L-Cysteine => [Enzyme]-S-sulfanylcysteine. [Enzyme]-cysteine + L-Cysteine <=> [Enzyme]-S-sulfanylcysteine + L-Alanine (R07460, EC 2.8.1.7). Catalysed by cysteine desulfurase: HTY61_04700.

This pathway is Thiamine metabolism - Oricola thermophila.
KEGG pathway orm00730
Class: Metabolism > Metabolism of cofactors and vitamins
